Cysteine biosynthesis in Catenovulum sediminis WS1-A

Genome GCF_007289895.1 (Gammaproteobacteria); 7 of 8 orthologous groups present.

- CysN, Sulfate adenylyltransferase large subunit (COG2895; EC 2.7.7.4): FNT16_RS08910 (WP_143871259.1, 471 aa)
  sulfate + ATP + H(+) = adenosine 5'-phosphosulfate + diphosphate
- CysC, Adenylylsulfate kinase (COG0529; EC 2.7.1.25): FNT16_RS08920 (WP_143871260.1, 198 aa), FNT16_RS11795 (WP_143871771.1, 171 aa)
  adenosine 5'-phosphosulfate + ATP = 3'-phosphoadenylyl sulfate + ADP + H(+)
- CysH, Phosphoadenylyl sulfate (PAPS) reductase (COG0175; EC 1.8.4.8): FNT16_RS08900 (WP_281281826.1, 309 aa), FNT16_RS10425 (WP_143871528.1, 248 aa)
  [thioredoxin]-disulfide + sulfite + adenosine 3',5'-bisphosphate + 2 H(+) = [thioredoxin]-dithiol + 3'-phosphoadenylyl sulfate
- CysJ, Sulfite reductase alpha subunit (flavoprotein) (COG0369; EC 1.8.1.2): FNT16_RS10435 (WP_143871530.1, 598 aa)
  hydrogen sulfide + 3 NADP(+) + 3 H2O = sulfite + 3 NADPH + 4 H(+)
- CysI, Sulfite reductase beta subunit (hemoprotein) (COG0155; EC 1.8.1.2): FNT16_RS10430 (WP_143871529.1, 567 aa)
  hydrogen sulfide + 3 NADP(+) + 3 H2O = sulfite + 3 NADPH + 4 H(+)
- CysE, Serine acetyltransferase (COG1045; EC 2.3.1.30): FNT16_RS00905 (WP_143869780.1, 276 aa), FNT16_RS05630 (WP_143870616.1, 278 aa)
  L-serine + acetyl-CoA = O-acetyl-L-serine + CoA
- CysK, Cysteine synthase (COG0031; EC 2.5.1.47): FNT16_RS10335 (WP_185976572.1, 321 aa)
  O-acetyl-L-serine + hydrogen sulfide = L-cysteine + acetate
Not found in this genome: MET3 (COG2046)
